Organism: Trypanosoma cruzi marinkellei. Proteins placed by automatic annotation (unreviewed entries).

Sub-pathway: L-methionine from S-methyl-5-thio-alpha-D-ribose 1-phosphate
Step 1 of 6: S-methyl-5-thioribose-1-phosphate isomerase (EC 5.3.1.23). Genes: MOQ_007223 (K2MTK4)
  5-(methylsulfanyl)-alpha-D-ribose 1-phosphate = 5-(methylsulfanyl)-D-ribulose 1-phosphate [RHEA:19989]

Pathway: L-methionine biosynthesis via salvage pathway (amino-acid biosynthesis) in Trypanosoma cruzi marinkellei.
